One subsystem of AGORA2 Haemophilus pittmaniae NCTC13334, a genome-scale metabolic model of Haemophilus pittmaniae NCTC13334, version 2.01: 59 reactions and 29 genes.
Reactions are grouped by the subsystem they have in other AGORA2 strains.

reaction | equation | compartment | EC | gene rule | PMID
2,3-Cyclic UMP 3-nucleotidohydrolase | 2,3-cyclic UMP(1-) + Water → 3-UMP(2-) + proton | cytoplasm | 3.1.4.16 | CKV74_RS03420 | -
2,3-Cyclic CMP 3-nucleotidohydrolase | 2,3-Cyclic CMP + Water → 3-cmp + proton | cytoplasm | 3.1.4.16 | CKV74_RS03420 | -
2,3-Cyclic AMP 3-nucleotidohydrolase | 2,3-Cyclic AMP + Water → 3-AMP(2-) + proton | cytoplasm | 3.1.4.16 | CKV74_RS03420 | -
2,3-Cyclic GMP 3-nucleotidohydrolase | 2,3-Cyclic GMP + Water → 3-GMP + proton | cytoplasm | 3.1.4.16 | CKV74_RS03420 | -
Adenylate Kinase | AMP + ATP ⇌ 2 ADP | cytoplasm | 2.7.4.3 | CKV74_RS06855 | -
Adenylate Cyclase | ATP → 3,5-cyclic AMP(1-) + Diphosphate | cytoplasm | 4.6.1.1 | CKV74_RS07560 or CKV74_RS04255 or CKV74_RS07560 or CKV74_RS04255 | -
ADPribose Diphosphatase | ADPribose + Water → AMP + 2 proton + alpha-D-Ribose 5-phosphate | cytoplasm | 3.6.1.13 | CKV74_RS01060 or CKV74_RS05835 | -
Adenylosuccinate Synthase | L-aspartate + GTP + IMP → N6-(1,2-Dicarboxyethyl)-AMP + GDP + 2 proton + hydrogenphosphate | cytoplasm | 6.3.4.4 | CKV74_RS07115 | -
Ap4A hydrolase | P(1),P(4)-bis(5-adenosyl) tetraphosphate(4-) + Water → 2 ADP + 2 proton | cytoplasm | 3.6.1.41 | CKV74_RS01300 | -
3, 5-Bisphosphate Nucleotidase | Water + adenosine 3,5-bismonophosphate(4-) → AMP + hydrogenphosphate | cytoplasm | 3.1.3.7, 3.1.3.97 | CKV74_RS03830 | -
ATPcytidine 5-Phosphotransferase | ATP + Cytidine → ADP + CMP + proton | cytoplasm | 2.7.1.213, 2.7.1.48 | CKV74_RS09185 | -
cytidine kinase (GTP) | Cytidine + GTP → CMP + GDP + proton | cytoplasm | 2.7.1.213, 2.7.1.48 | CKV74_RS09185 | -
Cytidylate Kinase (CMP) | ATP + CMP ⇌ ADP + CDP | cytoplasm | 2.7.4.14, 2.7.4.25 | CKV74_RS06985 | -
Nucleoside-Diphosphate Kinase (ATP:CDP) | ATP + CDP ⇌ ADP + CTP | cytoplasm | 2.7.4.6 | CKV74_RS04975 | -
dCTP deaminase | CTP + Water + proton → Ammonium + UTP | cytoplasm | 3.5.4.13 | CKV74_RS09190 | -
CTP Synthase (NH3) | ATP + Ammonium + UTP → ADP + CTP + 2 proton + hydrogenphosphate | cytoplasm | 6.3.4.2 | CKV74_RS04890 | -
ribonucleoside-triphosphate reductase (CTP) | CTP + Reduced thioredoxin → dCTP + Water + Oxidized thioredoxin | cytoplasm | 1.17.4.2 | CKV74_RS07055 | -
dCTP deaminase | dCTP + Water + proton → dUTP + Ammonium | cytoplasm | 3.5.4.13 | CKV74_RS09190 | -
Nucleoside-Diphosphate Kinase (ATP:dUDP) | ATP + dUDP ⇌ ADP + dUTP | cytoplasm | 2.7.4.6 | CKV74_RS04975 | -
Nucleoside-Diphosphate Kinase (ATP:dCDP) | ATP + dCDP ⇌ ADP + dCTP | cytoplasm | 2.7.4.6 | CKV74_RS04975 | -
UTPcytidine 5-phosphotransferase | Cytidine + UTP → CMP + proton + UDP | cytoplasm | 2.7.1.48 | CKV74_RS09185 | -
Nucleoside-Diphosphate Kinase (ATP:UDP) | ATP + UDP ⇌ ADP + UTP | cytoplasm | 2.7.4.6 | CKV74_RS04975 | -
ribonucleoside-triphosphate reductase (UTP) | Reduced thioredoxin + UTP → dUTP + Water + Oxidized thioredoxin | cytoplasm | 1.17.4.2 | CKV74_RS07055 | -
Ribonucleoside-Diphosphate Reductase (CDP) | CDP + Reduced thioredoxin → dCDP + Water + Oxidized thioredoxin | cytoplasm | 1.17.4.1 | CKV74_RS08730 or CKV74_RS08720 | -
Cytidylate Kinase (dCMP) | ATP + dCMP ⇌ ADP + dCDP | cytoplasm | 2.7.4.13, 2.7.4.14, 2.7.4.25 | CKV74_RS06985 | -
Deoxyguanylate Kinase (dGMP:ATP) | ATP + dGMP ⇌ ADP + dGDP | cytoplasm | 2.7.4.12, 2.7.4.13, 2.7.4.8 | CKV74_RS10165 | -
Nucleoside-Diphosphate Kinase (ATP:dGDP) | ATP + dGDP ⇌ ADP + dGTP | cytoplasm | 2.7.4.6 | CKV74_RS04975 | -
Nucleoside triphosphate tripolyhydrolase | dGTP + Water → Deoxyguanosine + triphosphate(5-) | cytoplasm | 3.1.5.1 | CKV74_RS07780 | -
adenylate kinase (Inorganic triphosphate) | AMP + triphosphate(5-) ⇌ ADP + Diphosphate | cytoplasm | 2.7.4.3 | CKV74_RS06855 | -
Deoxyuridine Kinase (ATP:Deoxyuridine) | ATP + Deoxyuridine → ADP + dUMP + proton | cytoplasm | 2.7.1.145, 2.7.1.21 | CKV74_RS02000 | -
Thymidylate Synthase | dUMP + 5,10-Methylenetetrahydrofolate → 7,8-Dihydrofolate + dTMP | cytoplasm | 2.1.1.45 | CKV74_RS00385 | -
DTMP Kinase | ATP + dTMP → ADP + dTDP | cytoplasm | 2.7.4.12, 2.7.4.13, 2.7.4.9 | CKV74_RS02445 | -
Nucleoside-Diphosphate Kinase (ATP:dTDP) | ATP + dTDP ⇌ ADP + dTTP | cytoplasm | 2.7.4.6 | CKV74_RS04975 | -
Deoxyuridine Phosphorylase | Deoxyuridine + hydrogenphosphate ⇌ 2-Deoxy-D-ribose 1-phosphate + uracil | cytoplasm | 2.4.2.1, 2.4.2.2, 2.4.2.3, 2.4.2.4 | CKV74_RS01785 | -
IMP Dehydrogenase | Water + IMP + Nicotinamide adenine dinucleotide → proton + Nicotinamide adenine dinucleotide - reduced + Xanthosine 5-phosphate | cytoplasm | 1.1.1.205 | CKV74_RS07365 | -
GMP Synthase | ATP + L-glutamine + Water + Xanthosine 5-phosphate → AMP + L-glutamate + GMP + 2 proton + Diphosphate | cytoplasm | 6.3.5.2 | CKV74_RS07370 | -
Guanylate Kinase (GMP:ATP) | ATP + GMP ⇌ ADP + GDP | cytoplasm | 2.7.4.8 | CKV74_RS10165 | -
guanylate kinase (GMPdATP) | dATP + GMP ⇌ dADP + GDP | cytoplasm | 2.7.4.8 | CKV74_RS10165 | -
Nucleoside-Diphosphate Kinase (ATP:dADP) | ATP + dADP ⇌ ADP + dATP | cytoplasm | 2.7.4.6 | CKV74_RS04975 | -
ATP:AMP Phosphotransferase Ec:2.7.4.11 | ATP + dAMP(2-) ⇌ ADP + dADP | cytoplasm | 2.7.4.11 | CKV74_RS06855 | -
5-Nucleotidase (GMP) | GMP + Water → Guanosine + hydrogenphosphate | cytoplasm | 3.1.3.5 | CKV74_RS05975 | -
5-Nucleotidase (XMP) | Water + Xanthosine 5-phosphate → hydrogenphosphate + xanthosine | cytoplasm | 3.1.3.5 | CKV74_RS05975 | -
Purine-Nucleoside Phosphorylase (Xanthosine) | hydrogenphosphate + xanthosine ⇌ alpha-D-Ribose 1-phosphate + Xanthine | cytoplasm | 2.4.2.-, 2.4.2.1 | CKV74_RS01785 | -
Purine-Nucleoside Phosphorylase (Adenosine) | Adenosine + hydrogenphosphate ⇌ Adenine + alpha-D-Ribose 1-phosphate | cytoplasm | 2.4.2.1 | CKV74_RS01785 | -
Nucleoside-Diphosphate Kinase (ATP:GDP) | ATP + GDP ⇌ ADP + GTP | cytoplasm | 2.7.4.6 | CKV74_RS04975 | -
5-Nucleotidase (dAMP) | dAMP(2-) + Water → 2-deoxyadenosine + hydrogenphosphate | cytoplasm | 3.1.3.5, 3.1.3.89 | CKV74_RS05975 | -
5-Nucleotidase (AMP) | AMP + Water → Adenosine + hydrogenphosphate | cytoplasm | 3.1.3.5 | CKV74_RS05975 | -
5-Nucleotidase (dGMP) | dGMP + Water → Deoxyguanosine + hydrogenphosphate | cytoplasm | 3.1.3.5, 3.1.3.89 | CKV74_RS05975 | -
guanosine-3,5-bis(diphosphate) 3-diphosphatase | Water + Guanosine 3,5-bis(diphosphate) → GDP + Diphosphate | cytoplasm | 3.1.7.2 | CKV74_RS10155 | -
Ribonucleoside-Diphosphate Reductase (ADP) | ADP + Reduced thioredoxin → dADP + Water + Oxidized thioredoxin | cytoplasm | 1.17.4.1 | CKV74_RS08730 or CKV74_RS08720 | -
Ribonucleoside-Diphosphate Reductase (GDP) | GDP + Reduced thioredoxin → dGDP + Water + Oxidized thioredoxin | cytoplasm | 1.17.4.1 | CKV74_RS08730 or CKV74_RS08720 | -
Ribonucleoside-Diphosphate Reductase (UDP) | Reduced thioredoxin + UDP → dUDP + Water + Oxidized thioredoxin | cytoplasm | 1.17.4.1 | CKV74_RS08730 or CKV74_RS08720 | -
ribonucleoside-triphosphate reductase (ATP) | ATP + Reduced thioredoxin → dATP + Water + Oxidized thioredoxin | cytoplasm | 1.17.4.2 | CKV74_RS07055 | -
ribonucleoside-triphosphate reductase (GTP) | GTP + Reduced thioredoxin → dGTP + Water + Oxidized thioredoxin | cytoplasm | 1.17.4.2 | CKV74_RS07055 | -
Sulfate Adenylyltransferase | ATP + proton + sulfate → 5-adenylyl sulfate(2-) + Diphosphate | cytoplasm | 2.7.7.4 | CKV74_RS09670 or CKV74_RS09665 | -
Thymidine Kinase (ATP:Thymidine) | ATP + Thymidine → ADP + dTMP + proton | cytoplasm | 2.7.1.145, 2.7.1.21 | CKV74_RS02000 | -
uridylate kinase (UMP) | ATP + UMP → ADP + UDP | cytoplasm | 2.7.4.22 | - | -
ITPcytidine 5-phosphotransferase | Cytidine + ITP(3-) → CMP + proton + IDP(3-) | cytoplasm | 2.7.4.14 | CKV74_RS06985 | -
Nucleoside-Diphosphate Kinase (ATP:IDP) | ATP + IDP(3-) ⇌ ADP + ITP(3-) | cytoplasm | 2.7.4.6 | CKV74_RS04975 | -

Genes: CKV74_RS03420, CKV74_RS06855, CKV74_RS07560, CKV74_RS04255, CKV74_RS01060, CKV74_RS05835, CKV74_RS07115, CKV74_RS01300, CKV74_RS03830, CKV74_RS04890, CKV74_RS09185, CKV74_RS06985, CKV74_RS09190, CKV74_RS10165, CKV74_RS02445, CKV74_RS02000, CKV74_RS01785, CKV74_RS07370, CKV74_RS07365, CKV74_RS04975, CKV74_RS05975, CKV74_RS07780, CKV74_RS10155, CKV74_RS08730, CKV74_RS08720, CKV74_RS07055, CKV74_RS09670, CKV74_RS09665, CKV74_RS00385

Subsystem: Nucleotide interconversion